One subsystem of EMBL GEMs Saccharomonospora marina XMU15, a genome-scale metabolic model of Saccharomonospora marina XMU15: 6 reactions and 6 genes.
The model file names no subsystems; reactions are grouped by the subsystem or pathway that their identifiers have in BiGG, VMH, KEGG or MetaCyc, so a group may be only a fragment of its pathway.

1. Fatty acid  CoA ligase  hexadecanoate, EC 6.2.1.3
   ATP + CoA + Hexadecanoate (n-C16:0) -> AMP + Palmitoyl-CoA (n-C16:0CoA) + Diphosphate  (cytosol)
   Genes: WP_009153626.1 or WP_009153819.1 or WP_009154534.1 or WP_009156088.1 or WP_009156318.1 or WP_009157176.1

2. Fatty acid  CoA ligase  hexadecenoate
   ATP + CoA + Hexadecenoate (n-C16:1) -> AMP + Hexadecenoyl-CoA (n-C16:1CoA) + Diphosphate  (cytosol)
   Genes: WP_009154534.1 or WP_009156088.1 or WP_009156318.1

3. Fatty acid  CoA ligase  octadecanoate, EC 6.2.1.3
   ATP + CoA + Octadecanoate (n-C18:0) -> AMP + Diphosphate + Stearoyl-CoA (n-C18:0CoA)  (cytosol)
   Genes: WP_009156088.1

4. Fatty acid  CoA ligase  octadecenoate
   ATP + CoA + Octadecenoate (n-C18:1) -> AMP + Octadecenoyl-CoA (n-C18:1CoA) + Diphosphate  (cytosol)
   Genes: WP_009154534.1 or WP_009156088.1 or WP_009156318.1

5. Fatty-acid--CoA ligase
   ATP + CoA + Arachidic acid -> AMP + Diphosphate + Arachidyl coenzyme A  (cytosol)
   Genes: WP_009156088.1

6. Fatty-acid--CoA ligase (octanoate), EC 6.2.1.3
   ATP + CoA + Octanoate (n-C8:0) -> AMP + Octanoyl-CoA (n-C8:0CoA) + Diphosphate  (cytosol)
   Genes: WP_009156088.1

Subsystem: Fatty acid activation